A KEGG organism pathway
Organism: Streptomyces pratensis (Prokaryotes > Bacteria > Actinomycetota > Streptomyces)
Projected from a reference pathway through KEGG orthologs, so not all of it need apply to this organism.

Genes
- Sfla_1363: glycosyl transferase group 1 [K03208]
- Sfla_1960: Glycosyl transferase, family 4, conserved region [K02851; EC 2.7.8.33, 2.7.8.35]
- Sfla_6199: Serine O-acetyltransferase [K00640; EC 2.3.1.30]

This pathway is Exopolysaccharide biosynthesis - Streptomyces pratensis.
KEGG pathway sfa00543
Class: Metabolism > Glycan biosynthesis and metabolism
